RAB15: predicted functional interactions
Reactome functional interaction network. Organism: Homo sapiens.

- RAB15 has a predicted functional interaction (classifier score) with RAB26 (0.93), RAB3D (0.88).